Solute transport > primary active transport > V-type ATPase complex > membrane V0 subcomplex > subunit c
Oryza sativa Japonica Group, MapMan bin assignment (MapMan store resource 541)

Identifier: 24.1.1.1.2
Parent bin: Solute transport > primary active transport > V-type ATPase complex > membrane V0 subcomplex

Genes assigned to this bin (6):
LOC4324550 LOC4349890 LOC4337563 LOC4351612 LOC4329623 LOC4327731
